fatty acid beta-oxidation (peroxisome, yeast) in Laminaria digitata
Subsystem of phaeogem Laminaria digitata MALE, a genome-scale metabolic model of Laminaria digitata. It holds 3 reactions and 57 genes.

1. 2,3,4-saturated fatty acyl-CoA synthetase
   a 2,3,4-saturated fatty acid + coenzyme A + ATP -> a 2,3,4-saturated fatty acyl CoA + diphosphate + AMP  (cytosol)
   Genes: (L_digitata_M_contig6343_1_2) or (L_digitata_M_contig2408_2_1 and L_digitata_M_contig110710_1_1 and L_digitata_M_contig147622_1_1 and L_digitata_M_contig18116_1_2 and L_digitata_M_contig150521_1_1) or (L_digitata_M_contig148760_1_1) or (L_digitata_M_contig51484_1_1 and L_digitata_M_contig26311_2_1) or (L_digitata_M_contig101987_2_1 and L_digitata_M_contig152430_1_1 and L_digitata_M_contig128606_1_1) or (L_digitata_M_contig22512_1_1) or (L_digitata_M_contig2408_2_1) or (L_digitata_M_contig110710_1_1) or (L_digitata_M_contig681_6_4) or (L_digitata_M_contig2682_6_1) or (L_digitata_M_contig51484_1_1) or (L_digitata_M_contig42345_1_1) or (L_digitata_M_contig147622_1_1) or (L_digitata_M_contig150521_1_1) or (L_digitata_M_contig101204_1_1) or (L_digitata_M_contig148760_1_1 and L_digitata_M_contig22512_2_1 and L_digitata_M_contig128606_1_1 and L_digitata_M_contig101987_2_1 and L_digitata_M_contig6343_1_2 and L_digitata_M_contig152430_1_1 and L_digitata_M_contig42345_1_1 and L_digitata_M_contig22512_1_1) or (L_digitata_M_contig2408_1_1)

2. acyl-CoA oxidase
   a 2,3,4-saturated fatty acyl CoA + dioxygen -> a (2E)-2-enoyl-CoA + hydrogen peroxide  (cytosol)
   Genes: (L_digitata_M_contig44739_1_1) or (L_digitata_M_contig30249_1_1 and L_digitata_M_contig101100_1_1) or (L_digitata_M_contig30249_1_1 and L_digitata_M_contig101100_1_1 and L_digitata_M_contig48603_1_1) or (L_digitata_M_contig52417_2_1) or (L_digitata_M_contig102433_1_1) or (L_digitata_M_contig48603_1_1) or (L_digitata_M_contig50562_1_1) or (L_digitata_M_contig96531_1_1) or (L_digitata_M_contig30249_1_1) or (L_digitata_M_contig30249_2_1 and L_digitata_M_contig22025_2_1 and L_digitata_M_contig122854_1_1) or (L_digitata_M_contig53780_2_1) or (L_digitata_M_contig101100_1_1) or (L_digitata_M_contig20844_1_1) or (L_digitata_M_contig44739_1_1 and L_digitata_M_contig50562_1_1)

3. acetyl-CoA C-acyltransferase
   a 2,3,4-saturated 3-oxoacyl-CoA + coenzyme A -> a 2,3,4-saturated fatty acyl CoA + acetyl-CoA  (cytosol)
   Genes: (L_digitata_M_contig122854_1_1) or (L_digitata_M_contig20844_1_1) or (L_digitata_M_contig30249_1_1 and L_digitata_M_contig101100_1_1 and L_digitata_M_contig48603_1_1) or (L_digitata_M_contig115545_1_1 and L_digitata_M_contig137353_1_1) or (L_digitata_M_contig144441_1_1 and L_digitata_M_contig144417_1_1 and L_digitata_M_contig48041_1_1) or (L_digitata_M_contig122043_1_1 and L_digitata_M_contig3216_8_1 and L_digitata_M_contig114451_1_1 and L_digitata_M_contig105625_1_1 and L_digitata_M_contig7837_1_1 and L_digitata_M_contig72011_1_1) or (L_digitata_M_contig4002_4_1) or (L_digitata_M_contig68954_2_1) or (L_digitata_M_contig122043_1_1 and L_digitata_M_contig3216_8_1 and L_digitata_M_contig114451_1_1 and L_digitata_M_contig105625_1_1 and L_digitata_M_contig7837_1_1) or (L_digitata_M_contig42538_1_1 and L_digitata_M_contig68791_1_1 and L_digitata_M_contig76223_1_1 and L_digitata_M_contig68954_2_1) or (L_digitata_M_contig105625_1_1 and L_digitata_M_contig122043_1_1 and L_digitata_M_contig114451_1_1) or (L_digitata_M_contig48603_1_1) or (L_digitata_M_contig30249_2_1 and L_digitata_M_contig22025_2_1 and L_digitata_M_contig122854_1_1) or (L_digitata_M_contig42538_1_1) or (L_digitata_M_contig101100_1_1) or (L_digitata_M_contig70677_1_1 and L_digitata_M_contig52275_1_1 and L_digitata_M_contig4002_4_1) or (L_digitata_M_contig3216_8_1) or (L_digitata_M_contig72011_1_1) or (L_digitata_M_contig30249_1_1 and L_digitata_M_contig101100_1_1) or (L_digitata_M_contig22025_2_1 and L_digitata_M_contig123222_1_1 and L_digitata_M_contig122854_1_1 and L_digitata_M_contig30249_2_1 and L_digitata_M_contig115545_1_1 and L_digitata_M_contig137353_1_1 and L_digitata_M_contig96531_1_1) or (L_digitata_M_contig96531_1_1) or (L_digitata_M_contig30249_1_1) or (L_digitata_M_contig57459_2_1) or (L_digitata_M_contig136550_1_1) or (L_digitata_M_contig119066_1_1) or (L_digitata_M_contig76290_2_1) or (L_digitata_M_contig152659_2_1) or (L_digitata_M_contig78691_1_1)

Genes: L_digitata_M_contig6343_1_2, L_digitata_M_contig2408_2_1, L_digitata_M_contig110710_1_1, L_digitata_M_contig147622_1_1, L_digitata_M_contig18116_1_2, L_digitata_M_contig150521_1_1, L_digitata_M_contig148760_1_1, L_digitata_M_contig51484_1_1, L_digitata_M_contig26311_2_1, L_digitata_M_contig101987_2_1, L_digitata_M_contig152430_1_1, L_digitata_M_contig128606_1_1, L_digitata_M_contig22512_1_1, L_digitata_M_contig681_6_4, L_digitata_M_contig2682_6_1, L_digitata_M_contig42345_1_1, L_digitata_M_contig101204_1_1, L_digitata_M_contig22512_2_1, L_digitata_M_contig2408_1_1, L_digitata_M_contig122854_1_1, L_digitata_M_contig20844_1_1, L_digitata_M_contig30249_1_1, L_digitata_M_contig101100_1_1, L_digitata_M_contig48603_1_1, L_digitata_M_contig115545_1_1, L_digitata_M_contig137353_1_1, L_digitata_M_contig144441_1_1, L_digitata_M_contig144417_1_1, L_digitata_M_contig48041_1_1, L_digitata_M_contig122043_1_1, L_digitata_M_contig3216_8_1, L_digitata_M_contig114451_1_1, L_digitata_M_contig105625_1_1, L_digitata_M_contig7837_1_1, L_digitata_M_contig72011_1_1, L_digitata_M_contig4002_4_1, L_digitata_M_contig68954_2_1, L_digitata_M_contig42538_1_1, L_digitata_M_contig68791_1_1, L_digitata_M_contig76223_1_1, L_digitata_M_contig30249_2_1, L_digitata_M_contig22025_2_1, L_digitata_M_contig70677_1_1, L_digitata_M_contig52275_1_1, L_digitata_M_contig123222_1_1, L_digitata_M_contig96531_1_1, L_digitata_M_contig57459_2_1, L_digitata_M_contig136550_1_1, L_digitata_M_contig119066_1_1, L_digitata_M_contig76290_2_1, L_digitata_M_contig152659_2_1, L_digitata_M_contig78691_1_1, L_digitata_M_contig44739_1_1, L_digitata_M_contig52417_2_1, L_digitata_M_contig102433_1_1, L_digitata_M_contig50562_1_1, L_digitata_M_contig53780_2_1